Chromatin organisation > organelle machinery > plastid nucleoid-associated activities
Solanum lycopersicum, MapMan bin assignment (MapMan store resource 539)

Identifier: 12.7.2
Parent bin: Chromatin organisation > organelle machinery
Child terms with annotated genes: Chromatin organisation > organelle machinery > plastid nucleoid-associated activities > DNA-binding factor (PEND) (1)

Chromatin organisation > organelle machinery > plastid nucleoid-associated activities > DNA-binding factor (PEND) (1):
- LOC101259105 (probable GPI-anchored adhesin-like protein PGA55)
